EMBL GEMs Deinococcus misasensis DSM 22328: Murein Recycling
Organism: Deinococcus misasensis DSM 22328
14 reactions and 10 genes.
The model file names no subsystems; reactions are grouped by the subsystem or pathway that their identifiers have in BiGG, VMH, KEGG or MetaCyc, so a group may be only a fragment of its pathway.

- H2O + Two disacharide linked murein units, pentapeptide crosslinked tetrapeptide (A2pm->D-ala) (middle of chain) => Two linked disacharide pentapeptide and tetrapeptide murein units (uncrosslinked, middle of chain) in the periplasm. Murein D,D-endopeptidase (murein5px4p) (periplasm), no gene assigned.
- H2O + Two disacharide linked murein units, pentapeptide corsslinked tripeptide (A2pm->A2pm) (middle of chain) => Two linked disacharide pentapeptide and tripeptide murein units (uncrosslinked, middle of chain) in the periplasm. Murein L,D-endopeptidase (murein5px3p) (periplasm), encoded by WP_034343900.1 or WP_051964059.1 or WP_051964952.1 or WP_084571133.1 or WP_084571473.1 or WP_084571563.1 or WP_084571600.1.
- Two linked disacharide tetrapeptide murein units (uncrosslinked, middle of chain) => 2 N-Acetyl-D-glucosamine(anhydrous)N-Acetylmuramyl-tetrapeptide in the periplasm. Murein lytic transglycosylase (murein4p4p) (periplasm), no gene assigned.
- N-Acetyl-D-glucosamine(anhydrous)N-Acetylmuramyl-tetrapeptide [periplasm] + H+ [periplasm] => N-Acetyl-D-glucosamine(anhydrous)N-Acetylmuramyl-tetrapeptide [cytosol] + H+ [cytosol]. GlcNAc-anhMurNAc tetrapeptide transport in via proton symport (periplasm), no gene assigned.
- N-Acetyl-D-glucosamine(anhydrous)N-Acetylmuramyl-tetrapeptide + H2O => L-alanine-D-glutamate-meso-2,6-diaminoheptanedioate-D-alanine + N-Acetyl-D-glucosamine(anhydrous)N-Acetylmuramic acid in the cytosol. N-Acetyl-D-glucosamine(anhydrous)N-Acetylmuramyl-tetrapeptide amidase, encoded by WP_034334791.1.
- L-alanine-D-glutamate-meso-2,6-diaminoheptanedioate-D-alanine + H2O => L-alanine-D-glutamate-meso-2,6-diaminoheptanedioate + D-Alanine in the cytosol. Tetrapeptide L,D-carboxypeptidase, no gene assigned.
- L-alanine-D-glutamate-meso-2,6-diaminoheptanedioate + ATP + UDP-N-acetylmuramate => ADP + H+ + Phosphate + UDP-N-acetylmuramoyl-L-alanyl-D-gamma-glutamyl-meso-2,6-diaminopimelate in the cytosol. UDP-N-acetylmuramate:L-alanyl-gamma-D-glutamyl-meso-diaminopimelate ligase, no gene assigned.
- N-Acetyl-D-glucosamine(anhydrous)N-Acetylmuramic acid + H2O => N-Acetyl-D-glucosamine + 1,6-anhydrous-N-Acetylmuramate in the cytosol. N-Acetyl-D-glucosamine(anhydrous)N-Acetylmuramyl beta -1,4-N-acetylglucosaminidase, encoded by WP_051963273.1.
- N-Acetyl-D-glucosamine + ATP => N-Acetyl-D-glucosamine 6-phosphate + ADP + H+ in the cytosol. N-acetylglucosamine kinase (EC 2.7.1.59), encoded by WP_034335519.1.
- 1,6-anhydrous-N-Acetylmuramate + ATP + H2O => N-acetylmuramate 6-phosphate + ADP + H+ in the cytosol. 1,6-anhydrous-N-Acetylmuramate kinase, no gene assigned.
- N-Acetyl-D-glucosamine(anhydrous)N-Acetylmuramyl-tetrapeptide + H2O => N-Acetyl-D-glucosamine + 1,6-anhydrous-N-Acetylmuramyl-tetrapeptide in the cytosol. N-Acetyl-D-glucosamine(anhydrous)N-Acetylmuramyl-tetrapeptide beta -1,4-N-acetylglucosaminidase, encoded by WP_051963273.1.
- 1,6-anhydrous-N-Acetylmuramyl-tetrapeptide + H2O => L-alanine-D-glutamate-meso-2,6-diaminoheptanedioate-D-alanine + 1,6-anhydrous-N-Acetylmuramate in the cytosol. Anhydrous-N-Acetylmuramyl-tetrapeptide amidase, encoded by WP_034334791.1.
- Two linked disacharide tetrapeptide and tripeptide murein units (uncrosslinked, middle of chain) => N-Acetyl-D-glucosamine(anhydrous)N-Acetylmuramyl-tripeptide + N-Acetyl-D-glucosamine(anhydrous)N-Acetylmuramyl-tetrapeptide in the periplasm. Murein lytic transglycosylase (murein4p3p) (periplasm), no gene assigned.
- N-Acetyl-D-glucosamine(anhydrous)N-Acetylmuramyl-tripeptide + H2O => L-alanine-D-glutamate-meso-2,6-diaminoheptanedioate + N-Acetyl-D-glucosamine(anhydrous)N-Acetylmuramic acid in the periplasm. N-Acetyl-D-glucosamine(anhydrous)N-Acetylmuramyl-tripeptide amidase (periplasm), encoded by WP_034334791.1.

Genes: WP_034335519.1, WP_034334791.1, WP_051963273.1, WP_034343900.1, WP_051964059.1, WP_051964952.1, WP_084571133.1, WP_084571473.1, WP_084571563.1, WP_084571600.1